# Multi-process regulation > phosphoinositide signalling > phosphoinositide homeostasis > phosphatidylinositol phosphatase activities > group-SAC-I phosphoinositide 3,5-phosphatase

Organism: Solanum tuberosum
Source: MapMan bin assignment (Mercator4 v7, UniTato)

Genes assigned to this bin (4):
Soltu.DM.11G012520, Soltu.DM.03G037310, Soltu.DM.07G006320, Soltu.DM.12G008900

Identifier: 27.6.2.5.2
Parent bin: Multi-process regulation > phosphoinositide signalling > phosphoinositide homeostasis > phosphatidylinositol phosphatase activities
